A KEGG organism pathway
Organism: Arthrobacter gengyunqii (Prokaryotes > Bacteria > Actinomycetota > Arthrobacter)
The steps and any description are KEGG's general ones. This genome's genes are matched to them by orthology.

Reaction sequence 1:
Step 1: L-Glutamate => N-Acetyl-L-glutamate. Acetyl-CoA + L-Glutamate <=> CoA + N-Acetyl-L-glutamate (R00259, EC 2.3.1.1). Catalysed by amino-acid N-acetyltransferase: MUG94_00500; glutamate N-acetyltransferase / amino-acid N-acetyltransferase: argJ (MUG94_06070).
Step 2: N-Acetyl-L-glutamate => N-Acetyl-L-glutamate 5-phosphate. ATP + N-Acetyl-L-glutamate <=> ADP + N-Acetyl-L-glutamate 5-phosphate (R02649, EC 2.7.2.8). Catalysed by acetylglutamate kinase: argB (MUG94_06075).
Step 3: N-Acetyl-L-glutamate 5-phosphate => N-Acetyl-L-glutamate 5-semialdehyde. N-Acetyl-L-glutamate 5-semialdehyde + Orthophosphate + NADP+ <=> N-Acetyl-L-glutamate 5-phosphate + NADPH + H+ (R03443, EC 1.2.1.38). Catalysed by N-acetyl-gamma-glutamyl-phosphate reductase: argC (MUG94_06065).
Step 4: N-Acetyl-L-glutamate 5-semialdehyde => N-Acetylornithine. N-Acetylornithine + 2-Oxoglutarate <=> N-Acetyl-L-glutamate 5-semialdehyde + L-Glutamate (R02283, EC 2.6.1.11). Catalysed by acetylornithine/N-succinyldiaminopimelate aminotransferase: MUG94_06080.
Step 5: N-Acetylornithine <=> L-Ornithine. N-Acetylornithine + L-Glutamate <=> L-Ornithine + N-Acetyl-L-glutamate (R02282, EC 2.3.1.35). Catalysed by glutamate N-acetyltransferase / amino-acid N-acetyltransferase: argJ.

Reaction sequence 2:
Step 1: Carbamoyl phosphate + L-Ornithine => L-Citrulline. Carbamoyl phosphate + L-Ornithine <=> Orthophosphate + L-Citrulline (R01398, EC 2.1.3.3). Catalysed by ornithine carbamoyltransferase: argF (MUG94_06085).
Step 2: L-Citrulline + L-Aspartate => N-(L-Arginino)succinate. ATP + L-Citrulline + L-Aspartate <=> AMP + Diphosphate + N-(L-Arginino)succinate (R01954, EC 6.3.4.5). Catalysed by argininosuccinate synthase: MUG94_06095.
Step 3: N-(L-Arginino)succinate => L-Arginine + Fumarate. N-(L-Arginino)succinate <=> Fumarate + L-Arginine (R01086, EC 4.3.2.1). Catalysed by argininosuccinate lyase: argH (MUG94_06100).

Reaction sequence 3 (genes listed for only part of it):
Step 1: Ammonia => L-Glutamine. ATP + L-Glutamate + Ammonia <=> ADP + Orthophosphate + L-Glutamine (R00253, EC 6.3.1.2). Catalysed by glutamine synthetase: MUG94_04160, glnA (MUG94_06575), glnA (MUG94_06605).
Step 2: L-Glutamine => Carbamoyl phosphate. 2 ATP + L-Glutamine + HCO3- + H2O <=> 2 ADP + Orthophosphate + L-Glutamate + Carbamoyl phosphate (R00575, EC 6.3.5.5). Catalysed by carbamoyl-phosphate synthase large subunit: carB (MUG94_09905); carbamoyl-phosphate synthase small subunit: carA (MUG94_09910).
Step 3: Carbamoyl phosphate => L-Citrulline. Reaction R01398 (argF), as in step 1 of reaction sequence 2.
Step 4: L-Citrulline => N-(L-Arginino)succinate. Reaction R01954 (MUG94_06095), as in step 2 of reaction sequence 2.
Step 5: N-(L-Arginino)succinate => L-Arginine. Reaction R01086 (argH), as in step 3 of reaction sequence 2.
Step 6: L-Arginine => CO2 + Ammonia. Reaction R13308. No gene is listed for this step.

Further reactions:
  L-Arginine => L-Ornithine + Urea. L-Arginine + H2O <=> L-Ornithine + Urea (R00551, EC 3.5.3.1). Catalysed by arginase: MUG94_09390.
  L-Glutamate <=> Ammonia. L-Glutamate + NAD+ + H2O <=> 2-Oxoglutarate + Ammonia + NADH + H+ (R00243, EC 1.4.1.2). Catalysed by glutamate dehydrogenase: MUG94_12605.
  L-Glutamate <=> Ammonia. L-Glutamate + NADP+ + H2O <=> 2-Oxoglutarate + Ammonia + NADPH + H+ (R00248, EC 1.4.1.4). Catalysed by glutamate dehydrogenase (NADP+): gdhA (MUG94_14850).
  L-Arginine <=> L-Citrulline. L-Arginine + H2O <=> L-Citrulline + Ammonia (R00552, EC 3.5.3.6). Catalysed by arginine deiminase: MUG94_03265.
  L-Glutamine => Ammonia. L-Glutamine + H2O <=> L-Glutamate + Ammonia (R00256, EC 3.5.1.2, 6.3.5.5). Catalysed by glutaminase: glsA (MUG94_03970), glsA (MUG94_09315); carbamoyl-phosphate synthase large subunit: carB; carbamoyl-phosphate synthase small subunit: carA; phosphoribosylformylglycinamidine synthase subunit PurQ / glutaminase: purQ (MUG94_00965).
  Urea => Ammonia + HCO3-. Urea + 2 H2O <=> HCO3- + 2 Ammonia (R13420, EC 3.5.1.5). Catalysed by urease subunit alpha: MUG94_04110, ureC (MUG94_06675); urease subunit beta: MUG94_04115; urease subunit gamma: MUG94_04120, MUG94_06690.
  2-Oxoglutarate => L-Glutamate. L-Alanine + 2-Oxoglutarate <=> Pyruvate + L-Glutamate (R00258, EC 2.6.1.2). Catalysed by alanine-synthesizing transaminase: MUG94_13335.
  2-Oxoglutarate => L-Glutamate. L-Aspartate + 2-Oxoglutarate <=> Oxaloacetate + L-Glutamate (R00355, EC 2.6.1.1). Catalysed by aspartate aminotransferase: MUG94_05715, MUG94_13905.

Name of this pathway: Arginine biosynthesis - Arthrobacter gengyunqii
KEGG pathway ageg00220
Class: Metabolism > Amino acid metabolism

Modules complete in this genome:
  Ornithine biosynthesis, glutamate => ornithine (M00028)
  Arginine biosynthesis, ornithine => arginine (M00844)
